BMP2K: predicted functional interactions
Reactome functional interaction network. Organism: Homo sapiens.

BMP2K has a predicted functional interaction (classifier score) with DNAJC6 (0.89), EPS15 (0.89), REPS2 (0.90).